L-threonine biosynthesis in Paramicrobacterium agarici

Class: Amino-acid biosynthesis. Proteins placed by automatic annotation (unreviewed entries).

Sub-pathway: L-threonine from L-aspartate
Step 1 of 5: aspartate kinase (EC 2.7.2.4). Genes: ATJ78_1584 (A0A2A9DXK1)
  L-aspartate + ATP = 4-phospho-L-aspartate + ADP [RHEA:23776]
Step 2 of 5: aspartate-semialdehyde dehydrogenase (EC 1.2.1.11). Genes: asd (ATJ78_1585, A0A2A9DXJ4)
  L-aspartate 4-semialdehyde + phosphate + NADP(+) = 4-phospho-L-aspartate + NADPH + H(+) [RHEA:24284]
Step 3 of 5: homoserine dehydrogenase (EC 1.1.1.3). Genes: ATJ78_1864 (A0A2A9DYA7)
  L-homoserine + NAD(+) = L-aspartate 4-semialdehyde + NADH + H(+) [RHEA:15757]
  L-homoserine + NADP(+) = L-aspartate 4-semialdehyde + NADPH + H(+) [RHEA:15761]
Step 4 of 5: homoserine kinase (EC 2.7.1.39). Genes: thrB (ATJ78_1865, A0A2A9DYA4)
  L-homoserine + ATP = O-phospho-L-homoserine + ADP + H(+) [RHEA:13985]
